Organism: Gossypium hirsutum
Source: MapMan bin assignment (PLAZA 5.0)

Ion-chelate reductase (10):
Gohir.A05G254200 Gohir.A09G042900 Gohir.A09G043100 Gohir.A10G208200 Gohir.A11G090900 Gohir.D05G255800 Gohir.D09G043500 Gohir.D09G043700 Gohir.D10G216500 Gohir.D11G095600

MapMan bin: Nutrient uptake > metal homeostasis > reduction-based strategy uptake
Identifier: 25.4.1
Parent bin: Nutrient uptake > metal homeostasis
Child terms with annotated genes: Nutrient uptake > metal homeostasis > reduction-based strategy uptake > metal ion-chelate reductase (FRO) (10)
